# LOC_Os01g07120 targets (part 2 of 2)

Organism: Oryza sativa Japonica Group
Source: PlantRegMap
Method: promoter motif matches that lie in conserved elements or pass the FunTFBS conservation filter

Targets with a motif in a conserved element, continued:
LOC_Os03g07370, LOC_Os03g07540, LOC_Os03g07590, LOC_Os03g07910, LOC_Os03g07920, LOC_Os03g08140, LOC_Os03g08250, LOC_Os03g08410, LOC_Os03g08450, LOC_Os03g08700, LOC_Os03g08800, LOC_Os03g08810, LOC_Os03g08820, LOC_Os03g08940, LOC_Os03g09150, LOC_Os03g09310, LOC_Os03g09920, LOC_Os03g10060, LOC_Os03g10120, LOC_Os03g10220, LOC_Os03g10224, LOC_Os03g10260, LOC_Os03g10410, LOC_Os03g10420, LOC_Os03g10460,
LOC_Os03g10590, LOC_Os03g10770, LOC_Os03g10780, LOC_Os03g10820, LOC_Os03g11140, LOC_Os03g11220, LOC_Os03g11660, LOC_Os03g11770, LOC_Os03g11890, LOC_Os03g11980, LOC_Os03g11990, LOC_Os03g12300, LOC_Os03g12310, LOC_Os03g12390, LOC_Os03g12560, LOC_Os03g13030, LOC_Os03g13310, LOC_Os03g13480, LOC_Os03g13750, LOC_Os03g13760, LOC_Os03g13770, LOC_Os03g14020, LOC_Os03g14270, LOC_Os03g14280, LOC_Os03g14400,
LOC_Os03g14410, LOC_Os03g14530, LOC_Os03g14610, LOC_Os03g14810, LOC_Os03g14840, LOC_Os03g15033, LOC_Os03g15040, LOC_Os03g15180, LOC_Os03g15200, LOC_Os03g15290, LOC_Os03g15560, LOC_Os03g15590, LOC_Os03g15680, LOC_Os03g15710, LOC_Os03g15810, LOC_Os03g15900, LOC_Os03g15910, LOC_Os03g16110, LOC_Os03g16460, LOC_Os03g16700, LOC_Os03g17020, LOC_Os03g17070, LOC_Os03g17084, LOC_Os03g17200, LOC_Os03g17440,
LOC_Os03g17450, LOC_Os03g17560, LOC_Os03g17610, LOC_Os03g17920, LOC_Os03g18170, LOC_Os03g18370, LOC_Os03g18380, LOC_Os03g18410, LOC_Os03g18470, LOC_Os03g18480, LOC_Os03g18500, LOC_Os03g18520, LOC_Os03g18550, LOC_Os03g18570, LOC_Os03g18960, LOC_Os03g18980, LOC_Os03g19020, LOC_Os03g19030, LOC_Os03g19040, LOC_Os03g19275, LOC_Os03g19350, LOC_Os03g19375, LOC_Os03g19400, LOC_Os03g19427, LOC_Os03g19500,
LOC_Os03g19570, LOC_Os03g19610, LOC_Os03g19640, LOC_Os03g19690, LOC_Os03g19760, LOC_Os03g20190, LOC_Os03g20560, LOC_Os03g20590, LOC_Os03g20690, LOC_Os03g20750, LOC_Os03g21020, LOC_Os03g21030, LOC_Os03g21260, LOC_Os03g21419, LOC_Os03g21500, LOC_Os03g21520, LOC_Os03g21530, LOC_Os03g21710, LOC_Os03g21800, LOC_Os03g21870, LOC_Os03g21900, LOC_Os03g21940, LOC_Os03g22060, LOC_Os03g22390, LOC_Os03g22450,
LOC_Os03g22460, LOC_Os03g22510, LOC_Os03g22570, LOC_Os03g22700, LOC_Os03g22740, LOC_Os03g22780, LOC_Os03g22900, LOC_Os03g23030, LOC_Os03g24290, LOC_Os03g24440, LOC_Os03g24770, LOC_Os03g24880, LOC_Os03g25130, LOC_Os03g25140, LOC_Os03g25190, LOC_Os03g25250, LOC_Os03g25260, LOC_Os03g25380, LOC_Os03g25450, LOC_Os03g25550, LOC_Os03g25820, LOC_Os03g26070, LOC_Os03g26080, LOC_Os03g26250, LOC_Os03g26260,
LOC_Os03g26440, LOC_Os03g26791, LOC_Os03g26960, LOC_Os03g27110, LOC_Os03g27230, LOC_Os03g27290, LOC_Os03g27340, LOC_Os03g27460, LOC_Os03g27770, LOC_Os03g28969, LOC_Os03g29250, LOC_Os03g29730, LOC_Os03g30160, LOC_Os03g30670, LOC_Os03g30800, LOC_Os03g30870, LOC_Os03g31210, LOC_Os03g31240, LOC_Os03g31340, LOC_Os03g32150, LOC_Os03g32526, LOC_Os03g32630, LOC_Os03g33060, LOC_Os03g35920, LOC_Os03g36270,
LOC_Os03g36470, LOC_Os03g36700, LOC_Os03g36960, LOC_Os03g38260, LOC_Os03g38800, LOC_Os03g39370, LOC_Os03g39380, LOC_Os03g39530, LOC_Os03g39598, LOC_Os03g39640, LOC_Os03g40180, LOC_Os03g40540, LOC_Os03g40700, LOC_Os03g40870, LOC_Os03g41612, LOC_Os03g42490, LOC_Os03g43420, LOC_Os03g43850, LOC_Os03g44260, LOC_Os03g44290, LOC_Os03g44300, LOC_Os03g44500, LOC_Os03g44530, LOC_Os03g44880, LOC_Os03g44890,
LOC_Os03g45250, LOC_Os03g45410, LOC_Os03g46052, LOC_Os03g46190, LOC_Os03g46200, LOC_Os03g46310, LOC_Os03g46440, LOC_Os03g46530, LOC_Os03g47022, LOC_Os03g47260, LOC_Os03g48260, LOC_Os03g48390, LOC_Os03g48490, LOC_Os03g49210, LOC_Os03g49450, LOC_Os03g49520, LOC_Os03g49560, LOC_Os03g49590, LOC_Os03g50090, LOC_Os03g50100, LOC_Os03g50110, LOC_Os03g50300, LOC_Os03g50480, LOC_Os03g50570, LOC_Os03g50620,
LOC_Os03g50780, LOC_Os03g51200, LOC_Os03g51510, LOC_Os03g52430, LOC_Os03g52450, LOC_Os03g52475, LOC_Os03g52620, LOC_Os03g52630, LOC_Os03g52640, LOC_Os03g52680, LOC_Os03g52760, LOC_Os03g52840, LOC_Os03g52890, LOC_Os03g52940, LOC_Os03g53080, LOC_Os03g53270, LOC_Os03g53500, LOC_Os03g53510, LOC_Os03g53520, LOC_Os03g53730, LOC_Os03g53780, LOC_Os03g53880, LOC_Os03g53920, LOC_Os03g54030, LOC_Os03g54091,
LOC_Os03g54170, LOC_Os03g54880, LOC_Os03g54890, LOC_Os03g55090, LOC_Os03g55130, LOC_Os03g55330, LOC_Os03g55340, LOC_Os03g55490, LOC_Os03g55730, LOC_Os03g55880, LOC_Os03g55930, LOC_Os03g55980, LOC_Os03g56250, LOC_Os03g56300, LOC_Os03g56400, LOC_Os03g56590, LOC_Os03g56670, LOC_Os03g57070, LOC_Os03g57190, LOC_Os03g57680, LOC_Os03g57750, LOC_Os03g57870, LOC_Os03g58470, LOC_Os03g58510, LOC_Os03g58520,
LOC_Os03g58590, LOC_Os03g58650, LOC_Os03g58720, LOC_Os03g58900, LOC_Os03g59020, LOC_Os03g59264, LOC_Os03g59310, LOC_Os03g59530, LOC_Os03g59540, LOC_Os03g59560, LOC_Os03g59650, LOC_Os03g59700, LOC_Os03g59710, LOC_Os03g60100, LOC_Os03g60360, LOC_Os03g60400, LOC_Os03g60520, LOC_Os03g60760, LOC_Os03g60780, LOC_Os03g60800, LOC_Os03g60910, LOC_Os03g60920, LOC_Os03g61019, LOC_Os03g61030, LOC_Os03g61090,
LOC_Os03g61210, LOC_Os03g61340, LOC_Os03g62070, LOC_Os03g62100, LOC_Os03g62110, LOC_Os03g62160, LOC_Os03g62200, LOC_Os03g62420, LOC_Os03g62690, LOC_Os03g62730, LOC_Os03g63140, LOC_Os03g63290, LOC_Os03g63410, LOC_Os03g63420, LOC_Os03g63550, LOC_Os03g63554, LOC_Os03g63580, LOC_Os03g63700, LOC_Os03g63910, LOC_Os03g64060, LOC_Os03g64080, LOC_Os03g64390, LOC_Os04g01130, LOC_Os04g01520, LOC_Os04g01980,
LOC_Os04g02650, LOC_Os04g02670, LOC_Os04g02690, LOC_Os04g04310, LOC_Os04g04320, LOC_Os04g04330, LOC_Os04g08815, LOC_Os04g10360, LOC_Os04g10370, LOC_Os04g11830, LOC_Os04g11956, LOC_Os04g13210, LOC_Os04g13290, LOC_Os04g14140, LOC_Os04g14200, LOC_Os04g14370, LOC_Os04g14680, LOC_Os04g14860, LOC_Os04g17064, LOC_Os04g17120, LOC_Os04g17130, LOC_Os04g17700, LOC_Os04g18800, LOC_Os04g19850, LOC_Os04g20930,
LOC_Os04g21360, LOC_Os04g21470, LOC_Os04g21610, LOC_Os04g21650, LOC_Os04g21720, LOC_Os04g22060, LOC_Os04g22380, LOC_Os04g23180, LOC_Os04g23420, LOC_Os04g24410, LOC_Os04g24530, LOC_Os04g24610, LOC_Os04g26870, LOC_Os04g26890, LOC_Os04g30780, LOC_Os04g30910, LOC_Os04g31190, LOC_Os04g31290, LOC_Os04g31820, LOC_Os04g31870, LOC_Os04g32090, LOC_Os04g32300, LOC_Os04g32600, LOC_Os04g33280, LOC_Os04g33390,
LOC_Os04g33470, LOC_Os04g33480, LOC_Os04g33620, LOC_Os04g33980, LOC_Os04g34030, LOC_Os04g34580, LOC_Os04g34670, LOC_Os04g34970, LOC_Os04g35060, LOC_Os04g35080, LOC_Os04g35090, LOC_Os04g35200, LOC_Os04g35250, LOC_Os04g35260, LOC_Os04g35290, LOC_Os04g35650, LOC_Os04g35890, LOC_Os04g36050, LOC_Os04g37690, LOC_Os04g37960, LOC_Os04g38060, LOC_Os04g38250, LOC_Os04g38330, LOC_Os04g38480, LOC_Os04g38630,
LOC_Os04g38850, LOC_Os04g38930, LOC_Os04g39040, LOC_Os04g39050, LOC_Os04g39610, LOC_Os04g39650, LOC_Os04g39660, LOC_Os04g39670, LOC_Os04g39700, LOC_Os04g40320, LOC_Os04g40750, LOC_Os04g40850, LOC_Os04g40900, LOC_Os04g41020, LOC_Os04g41229, LOC_Os04g41280, LOC_Os04g41300, LOC_Os04g42030, LOC_Os04g42270, LOC_Os04g42280, LOC_Os04g42870, LOC_Os04g42880, LOC_Os04g43140, LOC_Os04g43340, LOC_Os04g43400,
LOC_Os04g43690, LOC_Os04g43700, LOC_Os04g44060, LOC_Os04g44110, LOC_Os04g44290, LOC_Os04g44400, LOC_Os04g44540, LOC_Os04g44550, LOC_Os04g44560, LOC_Os04g44670, LOC_Os04g44710, LOC_Os04g44760, LOC_Os04g44780, LOC_Os04g44810, LOC_Os04g44830, LOC_Os04g45340, LOC_Os04g45750, LOC_Os04g45810, LOC_Os04g45940, LOC_Os04g46079, LOC_Os04g46190, LOC_Os04g46370, LOC_Os04g46380, LOC_Os04g46384, LOC_Os04g46610,
LOC_Os04g46620, LOC_Os04g46770, LOC_Os04g46894, LOC_Os04g47380, LOC_Os04g47555, LOC_Os04g47590, LOC_Os04g47640, LOC_Os04g47700, LOC_Os04g47830, LOC_Os04g48060, LOC_Os04g48140, LOC_Os04g48330, LOC_Os04g49050, LOC_Os04g49180, LOC_Os04g50212, LOC_Os04g50660, LOC_Os04g51180, LOC_Os04g51240, LOC_Os04g51270, LOC_Os04g51280, LOC_Os04g51630, LOC_Os04g51680, LOC_Os04g51700, LOC_Os04g51900, LOC_Os04g51960,
LOC_Os04g52060, LOC_Os04g52090, LOC_Os04g52300, LOC_Os04g52420, LOC_Os04g52560, LOC_Os04g52580, LOC_Os04g53160, LOC_Os04g53170, LOC_Os04g53340, LOC_Os04g53350, LOC_Os04g53440, LOC_Os04g53612, LOC_Os04g53620, LOC_Os04g54410, LOC_Os04g54420, LOC_Os04g54850, LOC_Os04g54930, LOC_Os04g55220, LOC_Os04g55610, LOC_Os04g55700, LOC_Os04g55770, LOC_Os04g55860, LOC_Os04g56210, LOC_Os04g56320, LOC_Os04g56654,
LOC_Os04g56710, LOC_Os04g56900, LOC_Os04g57150, LOC_Os04g57370, LOC_Os04g58600, LOC_Os04g58720, LOC_Os04g58790, LOC_Os04g58990, LOC_Os04g59030, LOC_Os04g59460, LOC_Os04g59510, LOC_Os04g59570, LOC_Os05g01110, LOC_Os05g01190, LOC_Os05g01635, LOC_Os05g01920, LOC_Os05g01994, LOC_Os05g02010, LOC_Os05g02250, LOC_Os05g02760, LOC_Os05g02810, LOC_Os05g02820, LOC_Os05g03000, LOC_Os05g03020, LOC_Os05g03030,
LOC_Os05g03070, LOC_Os05g03160, LOC_Os05g03200, LOC_Os05g03550, LOC_Os05g03620, LOC_Os05g03865, LOC_Os05g04160, LOC_Os05g04210, LOC_Os05g04850, LOC_Os05g04940, LOC_Os05g05220, LOC_Os05g05260, LOC_Os05g05370, LOC_Os05g05500, LOC_Os05g05580, LOC_Os05g05690, LOC_Os05g05740, LOC_Os05g05860, LOC_Os05g06110, LOC_Os05g06310, LOC_Os05g06360, LOC_Os05g06380, LOC_Os05g06390, LOC_Os05g06460, LOC_Os05g06670,
LOC_Os05g06840, LOC_Os05g07000, LOC_Os05g07030, LOC_Os05g07130, LOC_Os05g07270, LOC_Os05g08410, LOC_Os05g08414, LOC_Os05g08420, LOC_Os05g08440, LOC_Os05g08740, LOC_Os05g08920, LOC_Os05g09360, LOC_Os05g09500, LOC_Os05g09520, LOC_Os05g11414, LOC_Os05g11620, LOC_Os05g11710, LOC_Os05g11810, LOC_Os05g11870, LOC_Os05g12260, LOC_Os05g12808, LOC_Os05g13340, LOC_Os05g13550, LOC_Os05g13680, LOC_Os05g13950,
LOC_Os05g13960, LOC_Os05g14150, LOC_Os05g15360, LOC_Os05g15370, LOC_Os05g16250, LOC_Os05g16640, LOC_Os05g19370, LOC_Os05g19590, LOC_Os05g20050, LOC_Os05g22614, LOC_Os05g22630, LOC_Os05g22670, LOC_Os05g22970, LOC_Os05g23270, LOC_Os05g23430, LOC_Os05g23440, LOC_Os05g23890, LOC_Os05g24270, LOC_Os05g25060, LOC_Os05g25070, LOC_Os05g25920, LOC_Os05g25930, LOC_Os05g26660, LOC_Os05g27960, LOC_Os05g28280,
LOC_Os05g28350, LOC_Os05g28720, LOC_Os05g29080, LOC_Os05g29676, LOC_Os05g30010, LOC_Os05g30790, LOC_Os05g30920, LOC_Os05g31290, LOC_Os05g31480, LOC_Os05g32070, LOC_Os05g32190, LOC_Os05g32270, LOC_Os05g32330, LOC_Os05g32440, LOC_Os05g32850, LOC_Os05g33020, LOC_Os05g33230, LOC_Os05g33260, LOC_Os05g33320, LOC_Os05g34040, LOC_Os05g34070, LOC_Os05g34220, LOC_Os05g34700, LOC_Os05g34730, LOC_Os05g34940,
LOC_Os05g35580, LOC_Os05g35720, LOC_Os05g36050, LOC_Os05g36140, LOC_Os05g36900, LOC_Os05g37340, LOC_Os05g37730, LOC_Os05g38000, LOC_Os05g38190, LOC_Os05g38390, LOC_Os05g38460, LOC_Os05g38490, LOC_Os05g38560, LOC_Os05g38680, LOC_Os05g38720, LOC_Os05g38860, LOC_Os05g39080, LOC_Os05g39200, LOC_Os05g39360, LOC_Os05g39640, LOC_Os05g39800, LOC_Os05g39990, LOC_Os05g40180, LOC_Os05g40300, LOC_Os05g40740,
LOC_Os05g40820, LOC_Os05g41100, LOC_Os05g41110, LOC_Os05g41120, LOC_Os05g41250, LOC_Os05g41300, LOC_Os05g41480, LOC_Os05g41670, LOC_Os05g41795, LOC_Os05g42110, LOC_Os05g42120, LOC_Os05g42230, LOC_Os05g43180, LOC_Os05g43650, LOC_Os05g43680, LOC_Os05g44030, LOC_Os05g44080, LOC_Os05g44350, LOC_Os05g44630, LOC_Os05g45060, LOC_Os05g45270, LOC_Os05g45280, LOC_Os05g45610, LOC_Os05g45910, LOC_Os05g45920,
LOC_Os05g46090, LOC_Os05g46220, LOC_Os05g46270, LOC_Os05g46280, LOC_Os05g46290, LOC_Os05g46430, LOC_Os05g48260, LOC_Os05g48290, LOC_Os05g48360, LOC_Os05g48422, LOC_Os05g48620, LOC_Os05g48820, LOC_Os05g48940, LOC_Os05g49030, LOC_Os05g49130, LOC_Os05g49220, LOC_Os05g49230, LOC_Os05g49320, LOC_Os05g49760, LOC_Os05g49860, LOC_Os05g50160, LOC_Os05g50220, LOC_Os05g50500, LOC_Os05g50550, LOC_Os05g50840,
LOC_Os05g50930, LOC_Os05g51500, LOC_Os06g01370, LOC_Os06g01780, LOC_Os06g01860, LOC_Os06g02480, LOC_Os06g02520, LOC_Os06g02590, LOC_Os06g02680, LOC_Os06g03720, LOC_Os06g03980, LOC_Os06g04070, LOC_Os06g04090, LOC_Os06g04150, LOC_Os06g04190, LOC_Os06g04590, LOC_Os06g04600, LOC_Os06g05090, LOC_Os06g05240, LOC_Os06g05250, LOC_Os06g05350, LOC_Os06g06160, LOC_Os06g06270, LOC_Os06g06730, LOC_Os06g06740,
LOC_Os06g06910, LOC_Os06g07060, LOC_Os06g07090, LOC_Os06g07160, LOC_Os06g07350, LOC_Os06g07560, LOC_Os06g07620, LOC_Os06g07869, LOC_Os06g08005, LOC_Os06g08320, LOC_Os06g08380, LOC_Os06g08500, LOC_Os06g08520, LOC_Os06g08620, LOC_Os06g08640, LOC_Os06g08710, LOC_Os06g08730, LOC_Os06g08760, LOC_Os06g08810, LOC_Os06g08840, LOC_Os06g09380, LOC_Os06g09540, LOC_Os06g09660, LOC_Os06g09830, LOC_Os06g09840,
LOC_Os06g10220, LOC_Os06g10320, LOC_Os06g10420, LOC_Os06g10800, LOC_Os06g10810, LOC_Os06g10940, LOC_Os06g11180, LOC_Os06g11430, LOC_Os06g11520, LOC_Os06g11640, LOC_Os06g11860, LOC_Os06g12060, LOC_Os06g12070, LOC_Os06g12530, LOC_Os06g12640, LOC_Os06g12660, LOC_Os06g12680, LOC_Os06g12940, LOC_Os06g13000, LOC_Os06g13010, LOC_Os06g13020, LOC_Os06g13070, LOC_Os06g13090, LOC_Os06g13220, LOC_Os06g13680,
LOC_Os06g13700, LOC_Os06g13860, LOC_Os06g14170, LOC_Os06g14530, LOC_Os06g14750, LOC_Os06g15600, LOC_Os06g15995, LOC_Os06g16980, LOC_Os06g17100, LOC_Os06g17110, LOC_Os06g17280, LOC_Os06g17880, LOC_Os06g17920, LOC_Os06g18160, LOC_Os06g18980, LOC_Os06g19380, LOC_Os06g19460, LOC_Os06g19730, LOC_Os06g20030, LOC_Os06g20440, LOC_Os06g20500, LOC_Os06g22150, LOC_Os06g22390, LOC_Os06g24370, LOC_Os06g24500,
LOC_Os06g27920, LOC_Os06g28770, LOC_Os06g29110, LOC_Os06g29580, LOC_Os06g30020, LOC_Os06g30230, LOC_Os06g30390, LOC_Os06g30920, LOC_Os06g33170, LOC_Os06g33510, LOC_Os06g35020, LOC_Os06g35470, LOC_Os06g35620, LOC_Os06g35910, LOC_Os06g35950, LOC_Os06g36040, LOC_Os06g36060, LOC_Os06g36160, LOC_Os06g36170, LOC_Os06g36250, LOC_Os06g36930, LOC_Os06g36940, LOC_Os06g37440, LOC_Os06g39250, LOC_Os06g39380,
LOC_Os06g39470, LOC_Os06g39650, LOC_Os06g39660, LOC_Os06g40020, LOC_Os06g40120, LOC_Os06g40200, LOC_Os06g40510, LOC_Os06g40570, LOC_Os06g40740, LOC_Os06g40790, LOC_Os06g40940, LOC_Os06g41050, LOC_Os06g41060, LOC_Os06g41600, LOC_Os06g41990, LOC_Os06g42210, LOC_Os06g42730, LOC_Os06g43060, LOC_Os06g43790, LOC_Os06g43850, LOC_Os06g44100, LOC_Os06g44150, LOC_Os06g44240, LOC_Os06g44380, LOC_Os06g44870,
LOC_Os06g44980, LOC_Os06g45040, LOC_Os06g45140, LOC_Os06g45250, LOC_Os06g45370, LOC_Os06g45390, LOC_Os06g45660, LOC_Os06g45670, LOC_Os06g45770, LOC_Os06g45800, LOC_Os06g46240, LOC_Os06g46870, LOC_Os06g46950, LOC_Os06g47110, LOC_Os06g47120, LOC_Os06g47130, LOC_Os06g47140, LOC_Os06g47270, LOC_Os06g47290, LOC_Os06g47410, LOC_Os06g47630, LOC_Os06g47690, LOC_Os06g47870, LOC_Os06g47880, LOC_Os06g48280,
LOC_Os06g48290, LOC_Os06g48600, LOC_Os06g48660, LOC_Os06g48750, LOC_Os06g49070, LOC_Os06g49120, LOC_Os06g49290, LOC_Os06g49460, LOC_Os06g49505, LOC_Os06g49530, LOC_Os06g49640, LOC_Os06g49810, LOC_Os06g49870, LOC_Os06g50000, LOC_Os06g50910, LOC_Os06g50970, LOC_Os06g51029, LOC_Os06g51140, LOC_Os06g51160, LOC_Os06g51490, LOC_Os06g51500, LOC_Os07g01200, LOC_Os07g01420, LOC_Os07g01470, LOC_Os07g01760,
LOC_Os07g01920, LOC_Os07g01930, LOC_Os07g02120, LOC_Os07g02280, LOC_Os07g02460, LOC_Os07g02780, LOC_Os07g02950, LOC_Os07g02960, LOC_Os07g03260, LOC_Os07g04180, LOC_Os07g04530, LOC_Os07g04660, LOC_Os07g05110, LOC_Os07g05190, LOC_Os07g05210, LOC_Os07g05560, LOC_Os07g05580, LOC_Os07g06130, LOC_Os07g06410, LOC_Os07g06440, LOC_Os07g06450, LOC_Os07g06890, LOC_Os07g07094, LOC_Os07g07530, LOC_Os07g07540,
LOC_Os07g07620, LOC_Os07g07709, LOC_Os07g08120, LOC_Os07g08160, LOC_Os07g08170, LOC_Os07g08180, LOC_Os07g08780, LOC_Os07g08870, LOC_Os07g08970, LOC_Os07g09590, LOC_Os07g09620, LOC_Os07g10110, LOC_Os07g10400, LOC_Os07g10540, LOC_Os07g11440, LOC_Os07g12110, LOC_Os07g12250, LOC_Os07g12290, LOC_Os07g12320, LOC_Os07g12640, LOC_Os07g12650, LOC_Os07g12660, LOC_Os07g12810, LOC_Os07g12830, LOC_Os07g13460,
LOC_Os07g15670, LOC_Os07g18050, LOC_Os07g19050, LOC_Os07g19070, LOC_Os07g19470, LOC_Os07g19494, LOC_Os07g19530, LOC_Os07g22650, LOC_Os07g23244, LOC_Os07g23710, LOC_Os07g23720, LOC_Os07g25420, LOC_Os07g25540, LOC_Os07g25710, LOC_Os07g26740, LOC_Os07g27110, LOC_Os07g27180, LOC_Os07g27630, LOC_Os07g27780, LOC_Os07g27850, LOC_Os07g28170, LOC_Os07g28800, LOC_Os07g28840, LOC_Os07g28880, LOC_Os07g28890,
LOC_Os07g29220, LOC_Os07g30010, LOC_Os07g30800, LOC_Os07g31340, LOC_Os07g31400, LOC_Os07g31430, LOC_Os07g31720, LOC_Os07g31850, LOC_Os07g32040, LOC_Os07g32880, LOC_Os07g32900, LOC_Os07g33100, LOC_Os07g33330, LOC_Os07g33470, LOC_Os07g33670, LOC_Os07g34390, LOC_Os07g34730, LOC_Os07g34740, LOC_Os07g35860, LOC_Os07g36090, LOC_Os07g36200, LOC_Os07g36460, LOC_Os07g36600, LOC_Os07g36830, LOC_Os07g37240,
LOC_Os07g37290, LOC_Os07g37310, LOC_Os07g37340, LOC_Os07g37420, LOC_Os07g37680, LOC_Os07g37820, LOC_Os07g37920, LOC_Os07g37930, LOC_Os07g38010, LOC_Os07g38100, LOC_Os07g38150, LOC_Os07g38160, LOC_Os07g38220, LOC_Os07g38290, LOC_Os07g38360, LOC_Os07g38540, LOC_Os07g38850, LOC_Os07g38900, LOC_Os07g39290, LOC_Os07g39320, LOC_Os07g39480, LOC_Os07g39590, LOC_Os07g39800, LOC_Os07g39850, LOC_Os07g39880,
LOC_Os07g40520, LOC_Os07g40580, LOC_Os07g40750, LOC_Os07g40760, LOC_Os07g40790, LOC_Os07g40930, LOC_Os07g41050, LOC_Os07g41260, LOC_Os07g41320, LOC_Os07g41330, LOC_Os07g41564, LOC_Os07g41570, LOC_Os07g41660, LOC_Os07g41710, LOC_Os07g41800, LOC_Os07g41950, LOC_Os07g42170, LOC_Os07g42395, LOC_Os07g42400, LOC_Os07g42450, LOC_Os07g42610, LOC_Os07g42770, LOC_Os07g42950, LOC_Os07g43060, LOC_Os07g43420,
LOC_Os07g43540, LOC_Os07g43980, LOC_Os07g44050, LOC_Os07g44100, LOC_Os07g44190, LOC_Os07g44360, LOC_Os07g44410, LOC_Os07g44560, LOC_Os07g44570, LOC_Os07g44640, LOC_Os07g44700, LOC_Os07g44730, LOC_Os07g44940, LOC_Os07g45320, LOC_Os07g45360, LOC_Os07g46150, LOC_Os07g46370, LOC_Os07g46410, LOC_Os07g46440, LOC_Os07g46500, LOC_Os07g46520, LOC_Os07g46570, LOC_Os07g46620, LOC_Os07g46700, LOC_Os07g46740,
LOC_Os07g46750, LOC_Os07g46770, LOC_Os07g46800, LOC_Os07g47300, LOC_Os07g47370, LOC_Os07g47380, LOC_Os07g47570, LOC_Os07g47650, LOC_Os07g48420, LOC_Os07g48790, LOC_Os07g48820, LOC_Os07g49390, LOC_Os07g49530, LOC_Os08g01660, LOC_Os08g01770, LOC_Os08g01840, LOC_Os08g01859, LOC_Os08g01930, LOC_Os08g02080, LOC_Os08g02130, LOC_Os08g02370, LOC_Os08g02390, LOC_Os08g02400, LOC_Os08g02410, LOC_Os08g02590,
LOC_Os08g02670, LOC_Os08g02890, LOC_Os08g03390, LOC_Os08g03420, LOC_Os08g03450, LOC_Os08g03460, LOC_Os08g04170, LOC_Os08g04440, LOC_Os08g05140, LOC_Os08g05290, LOC_Os08g05480, LOC_Os08g05530, LOC_Os08g05540, LOC_Os08g05550, LOC_Os08g05560, LOC_Os08g05770, LOC_Os08g06040, LOC_Os08g06230, LOC_Os08g06240, LOC_Os08g06270, LOC_Os08g06344, LOC_Os08g06530, LOC_Os08g06870, LOC_Os08g06880, LOC_Os08g07020,
LOC_Os08g07300, LOC_Os08g08020, LOC_Os08g08120, LOC_Os08g08220, LOC_Os08g09100, LOC_Os08g09180, LOC_Os08g09200, LOC_Os08g09230, LOC_Os08g09320, LOC_Os08g10649, LOC_Os08g11310, LOC_Os08g11650, LOC_Os08g12140, LOC_Os08g12630, LOC_Os08g13850, LOC_Os08g14220, LOC_Os08g14310, LOC_Os08g14360, LOC_Os08g14490, LOC_Os08g14650, LOC_Os08g15050, LOC_Os08g15080, LOC_Os08g15170, LOC_Os08g15450, LOC_Os08g16010,
LOC_Os08g16570, LOC_Os08g16600, LOC_Os08g16740, LOC_Os08g16780, LOC_Os08g16910, LOC_Os08g17410, LOC_Os08g17680, LOC_Os08g19110, LOC_Os08g20020, LOC_Os08g20120, LOC_Os08g20610, LOC_Os08g21250, LOC_Os08g21330, LOC_Os08g22380, LOC_Os08g23460, LOC_Os08g23780, LOC_Os08g24760, LOC_Os08g25380, LOC_Os08g25390, LOC_Os08g25830, LOC_Os08g27070, LOC_Os08g27330, LOC_Os08g27630, LOC_Os08g28700, LOC_Os08g28750,
LOC_Os08g29150, LOC_Os08g29390, LOC_Os08g31110, LOC_Os08g31270, LOC_Os08g31290, LOC_Os08g31340, LOC_Os08g31660, LOC_Os08g33460, LOC_Os08g33590, LOC_Os08g33720, LOC_Os08g33740, LOC_Os08g33920, LOC_Os08g33940, LOC_Os08g34270, LOC_Os08g34470, LOC_Os08g34640, LOC_Os08g34750, LOC_Os08g34870, LOC_Os08g34910, LOC_Os08g34960, LOC_Os08g35060, LOC_Os08g35130, LOC_Os08g35180, LOC_Os08g35470, LOC_Os08g35740,
LOC_Os08g35750, LOC_Os08g36410, LOC_Os08g36700, LOC_Os08g36760, LOC_Os08g36820, LOC_Os08g37320, LOC_Os08g37940, LOC_Os08g38160, LOC_Os08g38320, LOC_Os08g38730, LOC_Os08g38900, LOC_Os08g39050, LOC_Os08g39400, LOC_Os08g39500, LOC_Os08g40030, LOC_Os08g40250, LOC_Os08g40919, LOC_Os08g41000, LOC_Os08g41480, LOC_Os08g41690, LOC_Os08g41740, LOC_Os08g41840, LOC_Os08g42010, LOC_Os08g42020, LOC_Os08g42540,
LOC_Os08g42550, LOC_Os08g42950, LOC_Os08g43040, LOC_Os08g43160, LOC_Os08g43300, LOC_Os08g43450, LOC_Os08g44040, LOC_Os08g44240, LOC_Os08g44370, LOC_Os08g44450, LOC_Os08g44520, LOC_Os08g44960, LOC_Os08g45130, LOC_Os08g45190, LOC_Os09g01360, LOC_Os09g02430, LOC_Os09g02530, LOC_Os09g03580, LOC_Os09g04490, LOC_Os09g04670, LOC_Os09g06740, LOC_Os09g07120, LOC_Os09g07390, LOC_Os09g08150, LOC_Os09g08379,
LOC_Os09g08430, LOC_Os09g08690, LOC_Os09g09210, LOC_Os09g09450, LOC_Os09g09460, LOC_Os09g10620, LOC_Os09g10670, LOC_Os09g11300, LOC_Os09g12150, LOC_Os09g12500, LOC_Os09g12560, LOC_Os09g12600, LOC_Os09g13600, LOC_Os09g15320, LOC_Os09g15389, LOC_Os09g15810, LOC_Os09g15830, LOC_Os09g18280, LOC_Os09g19880, LOC_Os09g19980, LOC_Os09g20210, LOC_Os09g20310, LOC_Os09g20440, LOC_Os09g20490, LOC_Os09g20530,
LOC_Os09g20820, LOC_Os09g20850, LOC_Os09g20880, LOC_Os09g21040, LOC_Os09g21380, LOC_Os09g21460, LOC_Os09g21470, LOC_Os09g21670, LOC_Os09g22060, LOC_Os09g22550, LOC_Os09g23370, LOC_Os09g24220, LOC_Os09g24440, LOC_Os09g24560, LOC_Os09g24590, LOC_Os09g24640, LOC_Os09g24670, LOC_Os09g25040, LOC_Os09g25050, LOC_Os09g25314, LOC_Os09g25370, LOC_Os09g25460, LOC_Os09g25540, LOC_Os09g25580, LOC_Os09g25590,
LOC_Os09g25600, LOC_Os09g25900, LOC_Os09g25945, LOC_Os09g25950, LOC_Os09g26290, LOC_Os09g26360, LOC_Os09g26580, LOC_Os09g27150, LOC_Os09g27240, LOC_Os09g27250, LOC_Os09g27370, LOC_Os09g27850, LOC_Os09g27980, LOC_Os09g28019, LOC_Os09g28050, LOC_Os09g28110, LOC_Os09g28200, LOC_Os09g28380, LOC_Os09g28560, LOC_Os09g28610, LOC_Os09g28760, LOC_Os09g28810, LOC_Os09g28860, LOC_Os09g29080, LOC_Os09g29420,
LOC_Os09g29750, LOC_Os09g29760, LOC_Os09g29800, LOC_Os09g29990, LOC_Os09g30190, LOC_Os09g30280, LOC_Os09g30360, LOC_Os09g31050, LOC_Os09g31060, LOC_Os09g31140, LOC_Os09g31370, LOC_Os09g31482, LOC_Os09g31990, LOC_Os09g32025, LOC_Os09g32080, LOC_Os09g32190, LOC_Os09g32240, LOC_Os09g32250, LOC_Os09g32430, LOC_Os09g32770, LOC_Os09g32976, LOC_Os09g32984, LOC_Os09g33830, LOC_Os09g33920, LOC_Os09g33950,
LOC_Os09g34150, LOC_Os09g34160, LOC_Os09g34214, LOC_Os09g34330, LOC_Os09g35670, LOC_Os09g35690, LOC_Os09g35900, LOC_Os09g35960, LOC_Os09g36040, LOC_Os09g36100, LOC_Os09g36180, LOC_Os09g36230, LOC_Os09g36240, LOC_Os09g36250, LOC_Os09g36310, LOC_Os09g36735, LOC_Os09g36820, LOC_Os09g36830, LOC_Os09g36890, LOC_Os09g36900, LOC_Os09g36930, LOC_Os09g36950, LOC_Os09g36982, LOC_Os09g38300, LOC_Os09g38340,
LOC_Os09g38350, LOC_Os09g38400, LOC_Os09g38500, LOC_Os09g38750, LOC_Os09g38755, LOC_Os09g39380, LOC_Os09g39640, LOC_Os09g39754, LOC_Os10g02509, LOC_Os10g02920, LOC_Os10g03430, LOC_Os10g04020, LOC_Os10g04570, LOC_Os10g05000, LOC_Os10g05030, LOC_Os10g05050, LOC_Os10g05940, LOC_Os10g06540, LOC_Os10g06600, LOC_Os10g07420, LOC_Os10g07544, LOC_Os10g08580, LOC_Os10g08590, LOC_Os10g08620, LOC_Os10g08850,
LOC_Os10g08930, LOC_Os10g09240, LOC_Os10g11320, LOC_Os10g11340, LOC_Os10g12120, LOC_Os10g13800, LOC_Os10g17454, LOC_Os10g17470, LOC_Os10g19330, LOC_Os10g20235, LOC_Os10g20630, LOC_Os10g21479, LOC_Os10g22580, LOC_Os10g23840, LOC_Os10g25200, LOC_Os10g25210, LOC_Os10g26070, LOC_Os10g26150, LOC_Os10g26650, LOC_Os10g26660, LOC_Os10g26670, LOC_Os10g26950, LOC_Os10g27120, LOC_Os10g27174, LOC_Os10g28060,
LOC_Os10g28330, LOC_Os10g29570, LOC_Os10g30070, LOC_Os10g30156, LOC_Os10g30480, LOC_Os10g30590, LOC_Os10g30620, LOC_Os10g30640, LOC_Os10g30870, LOC_Os10g31000, LOC_Os10g31790, LOC_Os10g31840, LOC_Os10g31864, LOC_Os10g31900, LOC_Os10g31910, LOC_Os10g32300, LOC_Os10g32780, LOC_Os10g32810, LOC_Os10g32820, LOC_Os10g32860, LOC_Os10g32880, LOC_Os10g32920, LOC_Os10g32980, LOC_Os10g33680, LOC_Os10g33770,
LOC_Os10g33874, LOC_Os10g33970, LOC_Os10g34030, LOC_Os10g34071, LOC_Os10g34180, LOC_Os10g34350, LOC_Os10g34370, LOC_Os10g34430, LOC_Os10g34470, LOC_Os10g34884, LOC_Os10g34990, LOC_Os10g35040, LOC_Os10g35070, LOC_Os10g35140, LOC_Os10g35580, LOC_Os10g35740, LOC_Os10g35950, LOC_Os10g36020, LOC_Os10g36030, LOC_Os10g36250, LOC_Os10g36260, LOC_Os10g36340, LOC_Os10g37060, LOC_Os10g37410, LOC_Os10g37670,
LOC_Os10g37870, LOC_Os10g37920, LOC_Os10g38870, LOC_Os10g39060, LOC_Os10g39190, LOC_Os10g39520, LOC_Os10g39590, LOC_Os10g39870, LOC_Os10g39980, LOC_Os10g40060, LOC_Os10g40070, LOC_Os10g40120, LOC_Os10g40200, LOC_Os10g40290, LOC_Os10g40410, LOC_Os10g40490, LOC_Os10g40540, LOC_Os10g40780, LOC_Os10g40810, LOC_Os10g41190, LOC_Os10g41360, LOC_Os10g41430, LOC_Os10g41440, LOC_Os10g41660, LOC_Os10g41770,
LOC_Os10g41810, LOC_Os10g42080, LOC_Os10g42090, LOC_Os10g42170, LOC_Os10g42280, LOC_Os10g42404, LOC_Os10g42439, LOC_Os10g42540, LOC_Os10g42750, LOC_Os10g42950, LOC_Os11g01180, LOC_Os11g01210, LOC_Os11g01410, LOC_Os11g01890, LOC_Os11g02200, LOC_Os11g02450, LOC_Os11g02640, LOC_Os11g02800, LOC_Os11g02964, LOC_Os11g03410, LOC_Os11g03450, LOC_Os11g03530, LOC_Os11g04060, LOC_Os11g04070, LOC_Os11g04220,
LOC_Os11g04330, LOC_Os11g05050, LOC_Os11g05370, LOC_Os11g05556, LOC_Os11g05600, LOC_Os11g05980, LOC_Os11g06000, LOC_Os11g06670, LOC_Os11g06680, LOC_Os11g06690, LOC_Os11g06780, LOC_Os11g06860, LOC_Os11g07030, LOC_Os11g07070, LOC_Os11g07290, LOC_Os11g07480, LOC_Os11g07870, LOC_Os11g08740, LOC_Os11g08880, LOC_Os11g08980, LOC_Os11g09040, LOC_Os11g10330, LOC_Os11g10420, LOC_Os11g11340, LOC_Os11g11520,
LOC_Os11g13420, LOC_Os11g13680, LOC_Os11g13710, LOC_Os11g13850, LOC_Os11g13940, LOC_Os11g14300, LOC_Os11g14390, LOC_Os11g16420, LOC_Os11g16560, LOC_Os11g16770, LOC_Os11g18890, LOC_Os11g19480, LOC_Os11g19810, LOC_Os11g20020, LOC_Os11g20500, LOC_Os11g20600, LOC_Os11g22460, LOC_Os11g23030, LOC_Os11g24150, LOC_Os11g24500, LOC_Os11g25030, LOC_Os11g26150, LOC_Os11g26160, LOC_Os11g26470, LOC_Os11g26850,
LOC_Os11g27300, LOC_Os11g27530, LOC_Os11g27630, LOC_Os11g28310, LOC_Os11g29700, LOC_Os11g29810, LOC_Os11g31570, LOC_Os11g32280, LOC_Os11g32470, LOC_Os11g34330, LOC_Os11g35070, LOC_Os11g35080, LOC_Os11g35360, LOC_Os11g35830, LOC_Os11g35870, LOC_Os11g37070, LOC_Os11g37930, LOC_Os11g37990, LOC_Os11g38670, LOC_Os11g39670, LOC_Os11g40080, LOC_Os11g40140, LOC_Os11g40390, LOC_Os11g41540, LOC_Os11g42350,
LOC_Os11g42370, LOC_Os11g42800, LOC_Os11g43530, LOC_Os11g43550, LOC_Os11g43620, LOC_Os11g43630, LOC_Os11g44260, LOC_Os11g44430, LOC_Os11g45250, LOC_Os11g46150, LOC_Os11g47860, LOC_Os11g48030, LOC_Os12g01260, LOC_Os12g01420, LOC_Os12g01750, LOC_Os12g01820, LOC_Os12g01922, LOC_Os12g01940, LOC_Os12g01950, LOC_Os12g02070, LOC_Os12g02400, LOC_Os12g02550, LOC_Os12g02830, LOC_Os12g02880, LOC_Os12g03270,
LOC_Os12g04000, LOC_Os12g04130, LOC_Os12g04210, LOC_Os12g04520, LOC_Os12g04840, LOC_Os12g04850, LOC_Os12g05170, LOC_Os12g05180, LOC_Os12g05380, LOC_Os12g05430, LOC_Os12g05620, LOC_Os12g05640, LOC_Os12g05770, LOC_Os12g05890, LOC_Os12g05920, LOC_Os12g05980, LOC_Os12g06330, LOC_Os12g06335, LOC_Os12g06570, LOC_Os12g06650, LOC_Os12g06790, LOC_Os12g07060, LOC_Os12g07140, LOC_Os12g07450, LOC_Os12g07480,
LOC_Os12g07670, LOC_Os12g07830, LOC_Os12g07980, LOC_Os12g08150, LOC_Os12g08160, LOC_Os12g08210, LOC_Os12g08220, LOC_Os12g09080, LOC_Os12g09200, LOC_Os12g09610, LOC_Os12g09640, LOC_Os12g09710, LOC_Os12g09739, LOC_Os12g10184, LOC_Os12g10200, LOC_Os12g10640, LOC_Os12g12170, LOC_Os12g12730, LOC_Os12g13100, LOC_Os12g13150, LOC_Os12g13720, LOC_Os12g13950, LOC_Os12g16310, LOC_Os12g16640, LOC_Os12g17550,
LOC_Os12g17820, LOC_Os12g17840, LOC_Os12g18130, LOC_Os12g18140, LOC_Os12g18630, LOC_Os12g18770, LOC_Os12g19600, LOC_Os12g19610, LOC_Os12g21870, LOC_Os12g22690, LOC_Os12g23150, LOC_Os12g23520, LOC_Os12g24250, LOC_Os12g27994, LOC_Os12g28300, LOC_Os12g30610, LOC_Os12g30620, LOC_Os12g31000, LOC_Os12g31370, LOC_Os12g31380, LOC_Os12g31480, LOC_Os12g31560, LOC_Os12g31640, LOC_Os12g31840, LOC_Os12g32120,
LOC_Os12g32180, LOC_Os12g32280, LOC_Os12g32284, LOC_Os12g32374, LOC_Os12g32380, LOC_Os12g32620, LOC_Os12g32820, LOC_Os12g32960, LOC_Os12g33580, LOC_Os12g34330, LOC_Os12g34380, LOC_Os12g34500, LOC_Os12g34840, LOC_Os12g34854, LOC_Os12g34874, LOC_Os12g35580, LOC_Os12g35640, LOC_Os12g36110, LOC_Os12g36170, LOC_Os12g36800, LOC_Os12g36980, LOC_Os12g37400, LOC_Os12g37415, LOC_Os12g37490, LOC_Os12g37519,
LOC_Os12g37570, LOC_Os12g37620, LOC_Os12g37640, LOC_Os12g37720, LOC_Os12g37730, LOC_Os12g37780, LOC_Os12g37890, LOC_Os12g38230, LOC_Os12g38300, LOC_Os12g38310, LOC_Os12g38400, LOC_Os12g38610, LOC_Os12g38620, LOC_Os12g38650, LOC_Os12g38660, LOC_Os12g38670, LOC_Os12g39070, LOC_Os12g39120, LOC_Os12g39130, LOC_Os12g39340, LOC_Os12g39350, LOC_Os12g39650, LOC_Os12g39830, LOC_Os12g39930, LOC_Os12g40115,
LOC_Os12g40130, LOC_Os12g40180, LOC_Os12g40260, LOC_Os12g40460, LOC_Os12g40470, LOC_Os12g40550, LOC_Os12g40560, LOC_Os12g40770, LOC_Os12g40790, LOC_Os12g41190, LOC_Os12g41500, LOC_Os12g41620, LOC_Os12g41670, LOC_Os12g41715, LOC_Os12g41820, LOC_Os12g41930, LOC_Os12g42090, LOC_Os12g42120, LOC_Os12g42140, LOC_Os12g42150, LOC_Os12g42210, LOC_Os12g42260, LOC_Os12g42560, LOC_Os12g43120, LOC_Os12g43140,
LOC_Os12g43590, LOC_Os12g43950, LOC_Os12g44160

Family: ERF
